Organism: Erigeron canadensis
Source: MapMan bin assignment (PLAZA 5.0)

Genes assigned to this bin (1):
- ECA248G1932

MapMan bin: RNA biosynthesis > RNA polymerase II-dependent transcription > transcription co-activation > SAGA complex > DUB histone deubiquitinating module > component SGF11
Identifier: 15.3.4.3.2.1
Parent bin: RNA biosynthesis > RNA polymerase II-dependent transcription > transcription co-activation > SAGA complex > DUB histone deubiquitinating module
